Gibberellin biosynthesis I (non C-3, non C-13 hydroxylation)

Organism: Panicum hallii ("FIL2")
Source: Plant Reactome R-PHA-1119625; GO: gibberellin biosynthetic process (GO:0009686)

Inferred computationally, by protein orthology, from the curated rice pathway; names of forms and residue numbers follow that pathway's proteins.

Parent pathway: Hormone signaling, transport, and metabolism

Steps in order:

Reaction 1: GA12+O2+alpha-ketoglutarate->GA15+CO2+succinate
Inputs: GA12 + O2 + 2OG
Outputs: GA15 + CO2 + SUCCA
Compartment: cytosol
Where:
  GA12 = gibberellin A12
  2OG = 2-oxoglutarate(2-)
  GA15 = gibberellin A15 (diacid form)
  SUCCA = succinate(2-)
Next: step 2

Reaction 2: GA15+alpha-ketoglutarate+O2->GA24+succinate+CO2+H2O
Inputs: GA15 + 2OG + O2
Outputs: GA24 + SUCCA + CO2 + H2O
Compartment: cytosol
Enzyme or catalyst: GQ55_5G509100, 2-oxoglutarate-dependent dioxygenase activity (EC 1.14.11)
Where:
  GA24 = gibberellin A24
Next: step 4, step 3

Reaction 3: GA24+O2+alpha-ketoglutarate->GA9+CO2+succinate
Inputs: GA24 + O2 + 2OG
Outputs: GA9 + CO2 + SUCCA
Compartment: cytosol
Where:
  GA9 = gibberellin A9

Reaction 4: GA24+O2+alpha-ketoglutarate->GA25+CO2+succinate
Inputs: GA24 + O2 + 2OG
Outputs: GA25 + CO2 + SUCCA
Compartment: cytosol
Where:
  GA25 = gibberellin A25

Members (1): GQ55_5G509100